A KEGG organism pathway
Organism: Shewanella sediminis (Prokaryotes > Bacteria > other Gammaproteobacteria > Shewanella)
Genes are placed on KEGG's reference pathway by orthology. The organism may not use every step.

Reaction sequence 1 (genes listed for only part of it)
(1) D-Glyceraldehyde 3-phosphate + Pyruvate <=> 1-Deoxy-D-xylulose 5-phosphate. Pyruvate + D-Glyceraldehyde 3-phosphate <=> 1-Deoxy-D-xylulose 5-phosphate + CO2 (R05636, EC 2.2.1.7). Catalysed by 1-deoxy-D-xylulose-5-phosphate synthase: Ssed_3329.
(2) 1-Deoxy-D-xylulose 5-phosphate => 2-C-Methyl-D-erythritol 4-phosphate. 2-C-Methyl-D-erythritol 4-phosphate + NADP+ <=> 1-Deoxy-D-xylulose 5-phosphate + NADPH + H+ (R05688, EC 1.1.1.267). Catalysed by 1-deoxy-D-xylulose-5-phosphate reductoisomerase: Ssed_3155.
(3) 2-C-Methyl-D-erythritol 4-phosphate => 4-(Cytidine 5'-diphospho)-2-C-methyl-D-erythritol. 2-C-Methyl-D-erythritol 4-phosphate + CTP <=> 4-(Cytidine 5'-diphospho)-2-C-methyl-D-erythritol + Diphosphate (R05633, EC 2.7.7.60). Catalysed by 2-C-methyl-D-erythritol 4-phosphate cytidylyltransferase: Ssed_1292.
(4) 4-(Cytidine 5'-diphospho)-2-C-methyl-D-erythritol => 2-Phospho-4-(cytidine 5'-diphospho)-2-C-methyl-D-erythritol. 4-(Cytidine 5'-diphospho)-2-C-methyl-D-erythritol + ATP <=> 2-Phospho-4-(cytidine 5'-diphospho)-2-C-methyl-D-erythritol + ADP (R05634, EC 2.7.1.148). Catalysed by 4-diphosphocytidyl-2-C-methyl-D-erythritol kinase: Ssed_3462.
(5) 2-Phospho-4-(cytidine 5'-diphospho)-2-C-methyl-D-erythritol => 2-C-Methyl-D-erythritol 2,4-cyclodiphosphate. 2-Phospho-4-(cytidine 5'-diphospho)-2-C-methyl-D-erythritol <=> 2-C-Methyl-D-erythritol 2,4-cyclodiphosphate + CMP (R05637, EC 4.6.1.12). Catalysed by 2-C-methyl-D-erythritol 2,4-cyclodiphosphate synthase: Ssed_1293.
(6) 2-C-Methyl-D-erythritol 2,4-cyclodiphosphate => 1-Hydroxy-2-methyl-2-butenyl 4-diphosphate. 2-C-Methyl-D-erythritol 2,4-cyclodiphosphate + 2 Reduced ferredoxin <=> 1-Hydroxy-2-methyl-2-butenyl 4-diphosphate + H2O + 2 Oxidized ferredoxin (R08689, EC 1.17.7.1). Catalysed by (E)-4-hydroxy-3-methylbut-2-enyl-diphosphate synthase: Ssed_1432. Alternatively: 1-Hydroxy-2-methyl-2-butenyl 4-diphosphate + H2O + Oxidized flavodoxin <=> 2-C-Methyl-D-erythritol 2,4-cyclodiphosphate + Reduced flavodoxin (R10859, EC 1.17.7.3). Catalysed by (E)-4-hydroxy-3-methylbut-2-enyl-diphosphate synthase: Ssed_1432.
(7) 1-Hydroxy-2-methyl-2-butenyl 4-diphosphate => Isopentenyl diphosphate. 1-Hydroxy-2-methyl-2-butenyl 4-diphosphate + 2 Reduced ferredoxin + 2 H+ <=> Isopentenyl diphosphate + 2 Oxidized ferredoxin + H2O (R05884, EC 1.17.7.4). Catalysed by 4-hydroxy-3-methylbut-2-en-1-yl diphosphate reductase: Ssed_1197.
(8) Isopentenyl diphosphate <=> Dimethylallyl diphosphate. Reaction R01123. No gene is listed for this step.

Reaction sequence 2 (genes listed for only part of it)
(1) Dimethylallyl diphosphate + Isopentenyl diphosphate => Geranyl diphosphate. Dimethylallyl diphosphate + Isopentenyl diphosphate <=> Diphosphate + Geranyl diphosphate (R01658, EC 2.5.1.1). Catalysed by farnesyl diphosphate synthase: Ssed_3328.
(2) Geranyl diphosphate + Isopentenyl diphosphate => trans,trans-Farnesyl diphosphate. Geranyl diphosphate + Isopentenyl diphosphate <=> Diphosphate + trans,trans-Farnesyl diphosphate (R02003, EC 2.5.1.10). Catalysed by farnesyl diphosphate synthase: Ssed_3328.
(3) trans,trans-Farnesyl diphosphate + Isopentenyl diphosphate => Geranylgeranyl diphosphate. Reaction R02061. No gene is listed for this step.

Further reactions
Acetyl-CoA <=> Acetoacetyl-CoA. 2 Acetyl-CoA <=> CoA + Acetoacetyl-CoA (R00238, EC 2.3.1.9). Catalysed by acetyl-CoA C-acetyltransferase: Ssed_1473, Ssed_3533.
trans-Anhydromevalonate 5-phosphate => Isopentenyl phosphate. trans-Anhydromevalonate 5-phosphate <=> Isopentenyl phosphate + CO2 (R12895, EC 4.1.1.126). Catalysed by flavin prenyltransferase: Ssed_3911.
1-Hydroxy-2-methyl-2-butenyl 4-diphosphate => Dimethylallyl diphosphate. Dimethylallyl diphosphate + 2 Oxidized ferredoxin + H2O <=> 1-Hydroxy-2-methyl-2-butenyl 4-diphosphate + 2 Reduced ferredoxin + 2 H+ (R08210, EC 1.17.7.4). Catalysed by 4-hydroxy-3-methylbut-2-en-1-yl diphosphate reductase: Ssed_1197.
trans,trans-Farnesyl diphosphate => di-trans,poly-cis-Undecaprenyl diphosphate. trans,trans-Farnesyl diphosphate + 8 Isopentenyl diphosphate <=> di-trans,poly-cis-Undecaprenyl diphosphate + 8 Diphosphate (R06447, EC 2.5.1.31). Catalysed by undecaprenyl diphosphate synthase: Ssed_3157.
trans,trans-Farnesyl diphosphate => all-trans-Octaprenyl diphosphate. trans,trans-Farnesyl diphosphate + 5 Isopentenyl diphosphate <=> all-trans-Octaprenyl diphosphate + 5 Diphosphate (R09248, EC 2.5.1.90). Catalysed by octaprenyl-diphosphate synthase: Ssed_0953.

Name of this pathway: Terpenoid backbone biosynthesis - Shewanella sediminis
KEGG pathway sse00900
Class: Metabolism > Metabolism of terpenoids and polyketides
